Hypericibacter-adhaerens (paromita98/RECONSTRUCTION-OF-GENOME-SCALE-METABOLIC-MODEL): glycine cleavage
Organism: Hypericibacter adhaerens
10 reactions and 11 genes.

1. pyruvate:NAD+ 2-oxidoreductase (CoA-acetylating) (rxn00154_c0), EC 1.8.1.4, 1.6.4.3
   Pyruvate + NAD + CoA => CO2 + NADH + Acetyl-CoA  (cytosol)
   Genes: NZ_CP042582_1_2492774_2493724 or NZ_CP042582_1_2495157_2496497 or NZ_CP042582_1_2497176_2498597 or NZ_CP042582_1_5228566_5227175 or NZ_CP042582_1_582489_583832

2. glycine synthase (rxn00908_c0), EC 1.4.4.2
   NAD + Glycine + Tetrahydrofolate => CO2 + NH3 + NADH + 5-10-Methylenetetrahydrofolate  (cytosol)
   Genes: (NZ_CP042582_1_884559_885899 and NZ_CP042582_1_885953_887389) or NZ_CP042582_1_2497176_2498597 or NZ_CP042582_1_2828131_2825822 or NZ_CP042582_1_5228566_5227175 or NZ_CP042582_1_582489_583832 or NZ_CP042582_1_883078_884154

3. Dihydrolipoamide:NAD+ oxidoreductase (rxn01241_c0), EC 1.8.1.4, 1.6.4.3
   NAD + Dihydrolipoamide <=> H+ + NADH + Lipoamide  (cytosol)
   Genes: NZ_CP042582_1_2497176_2498597 or NZ_CP042582_1_5228566_5227175 or NZ_CP042582_1_582489_583832

4. 2-oxoadipate dehydrogenase complex (rxn01418_c0), EC 1.2.4.2
   H+ + NAD + CoA + 2-Oxoadipate => CO2 + NADH + Glutaryl-CoA  (cytosol)
   Genes: NZ_CP042582_1_5233598_5230734 or NZ_CP042582_1_2497176_2498597 or NZ_CP042582_1_5228566_5227175 or NZ_CP042582_1_5230663_5229395 or NZ_CP042582_1_582489_583832

5. S-Aminomethyldihydrolipoylprotein:(6S)-tetrahydrofolate aminomethyltransferase (ammonia-forming) (rxn01652_c0), EC 2.1.2.10
   H2O + 5-10-Methenyltetrahydrofolate <=> H+ + 5-Formyltetrahydrofolate  (cytosol)
   Genes: NZ_CP042582_1_2828131_2825822 or NZ_CP042582_1_883078_884154

6. 2-Oxoglutarate dehydrogenase complex (rxn08094_c0), EC 1.2.4.2
   NAD + 2-Oxoglutarate + CoA => CO2 + NADH + Succinyl-CoA  (cytosol)
   Genes: NZ_CP042582_1_5233598_5230734 or NZ_CP042582_1_2497176_2498597 or NZ_CP042582_1_5228566_5227175 or NZ_CP042582_1_5230663_5229395 or NZ_CP042582_1_582489_583832

7. enzyme N6-(dihydrolipoyl)lysine:NAD+ oxidoreductase (rxn15694_c0), EC 1.8.1.4, 1.6.4.3
   NAD + Dihydrolipoamide-E <=> H+ + NADH + Enzyme N6-(lipoyl)lysine  (cytosol)
   Genes: NZ_CP042582_1_2497176_2498597 or NZ_CP042582_1_5228566_5227175 or NZ_CP042582_1_582489_583832

8. glycine:lipoylprotein oxidoreductase (decarboxylating and acceptor-aminomethylating) (rxn06377_c0), EC 1.4.4.2
   H+ + Glycine + Lipoylprotein <=> CO2 + S-Aminomethyldihydrolipoylprotein  (cytosol)
   Genes: NZ_CP042582_1_884559_885899 and NZ_CP042582_1_885953_887389

9. S-aminomethyldihydrolipoylprotein:(6S)-tetrahydrofolate aminomethyltransferase (ammonia-forming) (rxn06600_c0), EC 2.1.2.10
   Tetrahydrofolate + S-Aminomethyldihydrolipoylprotein => NH3 + 5-10-Methylenetetrahydrofolate + Dihydrolipolprotein  (cytosol)
   Genes: NZ_CP042582_1_2828131_2825822 or NZ_CP042582_1_883078_884154

10. dihydrolipoylprotein:NAD+ oxidoreductase (rxn06493_c0), EC 1.8.1.4, 1.6.4.3
   NAD + Dihydrolipolprotein <=> H+ + NADH + Lipoylprotein  (cytosol)
   Genes: NZ_CP042582_1_2497176_2498597 or NZ_CP042582_1_5228566_5227175 or NZ_CP042582_1_582489_583832

Genes: NZ_CP042582_1_2492774_2493724, NZ_CP042582_1_2495157_2496497, NZ_CP042582_1_2497176_2498597, NZ_CP042582_1_5228566_5227175, NZ_CP042582_1_582489_583832, NZ_CP042582_1_884559_885899, NZ_CP042582_1_885953_887389, NZ_CP042582_1_2828131_2825822, NZ_CP042582_1_883078_884154, NZ_CP042582_1_5233598_5230734, NZ_CP042582_1_5230663_5229395